cis-genanyl-CoA degradation in Hypericibacter adhaerens
Subsystem of Hypericibacter-adhaerens (paromita98/RECONSTRUCTION-OF-GENOME-SCALE-METABOLIC-MODEL), a genome-scale metabolic model of Hypericibacter adhaerens. It holds 5 reactions and 6 genes.

1. 3-hydroxy-3-(4-methylpent-3-en-1-yl)glutaryl-CoA acetate-lyase (7-methyl-3-oxooct-6-enoyl-CoA-forming), EC 4.1.3.4
   3-Hydroxy-3-(4-methylpent-3-en-1-yl)glutaryl-CoA <-> Acetate + 7-Methyl-3-oxo-6-octenoyl-CoA  (cytosol)
   Genes: NZ_CP042582_1_2126001_2126873
   KEGG R08090; MetaNetX MNXR111669

2. Acetate:CoA ligase (AMP-forming), EC 6.2.1.1
   ATP + CoA + Acetate -> PPi + H+ + AMP + Acetyl-CoA  (cytosol)
   Genes: NZ_CP042582_1_4419776_4417920 or NZ_CP042582_1_5473348_5471387 or NZ_CP042582_1_5735151_5733220
   KEGG R00235; MetaNetX MNXR95413

3. ATP:acetate adenylyltransferase, EC 6.2.1.1
   ATP + Acetate -> PPi + Acetyl adenylate  (cytosol)
   Genes: NZ_CP042582_1_4419776_4417920 or NZ_CP042582_1_5473348_5471387 or NZ_CP042582_1_5735151_5733220
   KEGG R00316; MetaNetX MNXR105307

4. acetyl adenylate:CoA acetyltransferase, EC 6.2.1.1
   CoA + Acetyl adenylate -> H+ + AMP + Acetyl-CoA  (cytosol)
   Genes: NZ_CP042582_1_4419776_4417920 or NZ_CP042582_1_5473348_5471387 or NZ_CP042582_1_5735151_5733220
   KEGG R00236; MetaNetX MNXR105304

5. geranoyl-CoA:carbon-dioxide ligase (ADP-forming), EC 6.4.1.5
   ATP + H2CO3 + Geranoyl-CoA <-> Phosphate + H+ + ADP + Isohexenyl-glutaconyl-CoA  (cytosol)
   Genes: NZ_CP042582_1_2112442_2114421 and NZ_CP042582_1_2123568_2125187
   KEGG R03494; MetaNetX MNXR108209

Genes: NZ_CP042582_1_4419776_4417920, NZ_CP042582_1_5473348_5471387, NZ_CP042582_1_5735151_5733220, NZ_CP042582_1_2126001_2126873, NZ_CP042582_1_2112442_2114421, NZ_CP042582_1_2123568_2125187